Cobalamin transport and metabolism - Nocardiopsis exhalans
KEGG pathway nex04980
Organism: Nocardiopsis exhalans (Prokaryotes > Bacteria > Actinomycetota > Nocardiopsis)
Genes are placed on KEGG's reference pathway by orthology. The organism may not use every step.
Class: Organismal Systems > Digestive system

## Interactions and regulation (reference wiring, genes placed by orthology)
* NE857_07955 [MMAB] activates Cob(II)alamin by binding.
* Cobamide coenzyme activates scpA/NE857_32425 [MUT].
* Cobamide coenzyme binds meaB.
* meaB binds scpA/NE857_32425 [MUT].

## Genes
* NE857_07955: cob(I)yrinic acid a,c-diamide adenosyltransferase [K00798; EC 2.5.1.17]
* meaB (NE857_08030): methylmalonyl Co-A mutase-associated GTPase MeaB [K07588; EC 3.6.5.-]
* meaB (NE857_32415): methylmalonyl Co-A mutase-associated GTPase MeaB [K07588; EC 3.6.5.-]
* scpA (NE857_32420): methylmalonyl-CoA mutase [K01847; EC 5.4.99.2]
* NE857_32425: methylmalonyl-CoA mutase subunit beta [K01847; EC 5.4.99.2]
* metH (NE857_14195): methionine synthase [K00548; EC 2.1.1.13]
